# Protein biosynthesis > translation initiation > Pre-Initiation Complex (PIC) module > eIF2 Met-tRNA binding factor activity > eIF2 Met-tRNA binding factor complex > component eIF2-alpha

Organism: Triticum turgidum
Source: MapMan bin assignment (PLAZA 5.0)

Genes assigned to this bin (4):
TRITD2Av1G021990, TRITD2Bv1G029090, TRITD4Av1G054840, TRITD4Bv1G118690

Identifier: 17.4.1.2.1.1
Parent bin: Protein biosynthesis > translation initiation > Pre-Initiation Complex (PIC) module > eIF2 Met-tRNA binding factor activity > eIF2 Met-tRNA binding factor complex
